Organism: Suicoccus acidiformans ZY16052, genome GCF_003546865.1 (Bacilli); 7 of 12 orthologous groups of one pathway present.

- RlmH, 23S rRNA pseudoU1915 N3-methylase RlmH (COG1576; EC 2.1.1.177): CL176_RS00730 (WP_118989592.1, 159 aa)
  pseudouridine(1915) in 23S rRNA + S-adenosyl-L-methionine = N(3)-methylpseudouridine(1915) in 23S rRNA + S-adenosyl-L-homocysteine + H(+)
- RlmK, 23S rRNA G2069 N7-methylase RlmK or C1962 C5-methylase RlmI (COG1092; EC 2.1.1.264): CL176_RS01465 (WP_118989712.1, 396 aa)
  guanosine(2069) in 23S rRNA + S-adenosyl-L-methionine = N(2)-methylguanosine(2069) in 23S rRNA + S-adenosyl-L-homocysteine + H(+)
- RlmL, 23S rRNA G2445 N2-methylase RlmL (COG0116; EC 2.1.1.173): CL176_RS08030 (WP_118990840.1, 374 aa)
  guanosine(2445) in 23S rRNA + S-adenosyl-L-methionine = N(2)-methylguanosine(2445) in 23S rRNA + S-adenosyl-L-homocysteine + H(+)
- RlhA, 23S rRNA C2501 and tRNA U34 5'-hydroxylation protein RlhA/YrrN/YrrO (COG0826): CL176_RS08555 (WP_118990936.1, 306 aa), CL176_RS08560 (WP_118990937.1, 417 aa)
- RluA, 23S rRNA- or tRNA-specific pseudouridine synthase RluA (COG0564; EC 5.4.99.28;EC 5.4.99.29): CL176_RS03355 (WP_118990056.1, 306 aa), CL176_RS07360 (WP_118990719.1, 308 aa), CL176_RS10160 (WP_118991188.1, 223 aa)
  uridine(32) in tRNA = pseudouridine(32) in tRNA; uridine(746) in 23S rRNA = pseudouridine(746) in 23S rRNA
- MrnC, 23S rRNA maturation mini-RNase III (COG1939; EC 3.1.26.-): CL176_RS12055 (WP_118991512.1, 131 aa)
- YhaM, 23S rRNA maturation 3'-5' exoribonuclease YhaM (COG3481): CL176_RS08405 (WP_118990909.1, 314 aa)
Not found in this genome: RlmE (COG0293), RlmF (COG3129), RlmJ (COG2961), RlmM (COG2933), RlmN (COG0820)

Pathway or system: 23S rRNA modification.
